# Oxidative phosphorylation - Streptomyces yunnanensis
KEGG pathway syun00190
Organism: Streptomyces yunnanensis (Prokaryotes > Bacteria > Actinomycetota > Streptomyces)
Genes are placed on KEGG's reference pathway by orthology. The organism may not use every step.
Class: Metabolism > Energy metabolism

[Reactions]
- Ubiquinone + NADH + H+ => Ubiquinol + NAD+. Ubiquinone + NADH + H+ + 4 H+ <=> Ubiquinol + NAD+ + 4 H+ (R11945, EC 7.1.1.2). Catalysed by NADH-quinone oxidoreductase subunit A: MOV08_23330, MOV08_23470; NADH-quinone oxidoreductase subunit B: MOV08_23335, MOV08_23475; NADH-quinone oxidoreductase subunit C: MOV08_23340.

[Compounds on the reference map, across all species]
H2O; ATP; NAD+; NADH; Oxygen; ADP; Orthophosphate; Diphosphate; Succinate; H+; Fumarate; Triphosphate

[Modules complete in this genome]
- NADH:quinone oxidoreductase, prokaryotes (M00144)
- Succinate dehydrogenase, prokaryotes (M00149)
- Cytochrome bc1 complex respiratory unit (M00151)
- Cytochrome c oxidase, prokaryotes (M00155)
- F-type ATPase, prokaryotes and chloroplasts (M00157)
